Pathway: Taurine and hypotaurine metabolism - Emiliania huxleyi
KEGG pathway ehx00430
Organism: Emiliania huxleyi (Eukaryotes > Protists > other Eukaryota > Haptophyta)
Projected from a reference pathway through KEGG orthologs, so not all of it need apply to this organism.
Class: Metabolism > Metabolism of other amino acids

[Reactions]
L-Cysteine => 3-Sulfino-L-alanine. L-Cysteine + Oxygen <=> 3-Sulfino-L-alanine (R00893, EC 1.13.11.20). Catalysed by cysteine dioxygenase: EMIHUDRAFT_433165, EMIHUDRAFT_440449.
L-Glutamate => 2-Oxoglutarate. L-Glutamate + NAD+ + H2O <=> 2-Oxoglutarate + Ammonia + NADH + H+ (R00243, EC 1.4.1.2). Catalysed by glutamate dehydrogenase: EMIHUDRAFT_433762.
Taurine => 5-L-Glutamyl-taurine. (5-L-Glutamyl)-peptide + Taurine <=> Peptide + 5-L-Glutamyl-taurine (R01687, EC 2.3.2.2). Catalysed by gamma-glutamyltranspeptidase / glutathione hydrolase: GGT1 (EMIHUDRAFT_104389), GGT2 (EMIHUDRAFT_233213).
